EMBL GEMs Desulfospira joergensenii DSM 10085: Methionine Metabolism
Organism: Desulfospira joergensenii DSM 10085
20 reactions and 18 genes.
The model file names no subsystems; reactions are grouped by the subsystem or pathway that their identifiers have in BiGG, VMH, KEGG or MetaCyc, so a group may be only a fragment of its pathway.

1. Homoserine O trans acetylase (HSERTA), EC 2.3.1.31
   Acetyl-CoA + L-Homoserine <-> CoA + O Acetyl L homoserine  (cytosol)
   Genes: WP_022665782.1 or WP_022667695.1 or (WP_022665782.1 and WP_027362677.1)

2. O acetylhomoserine  thiol  lyase (AHSERL2), EC 2.5.1.49
   Hydrogen sulfide + O Acetyl L homoserine -> Acetate + H+ + L-Homocysteine  (cytosol)
   Genes: WP_022665783.1 or WP_022666705.1 or WP_022667695.1

3. Adenosylhomocysteinase (AHCi), EC 3.3.1.1
   S-Adenosyl-L-homocysteine + H2O <-> Adenosine + L-Homocysteine  (cytosol)
   Genes: WP_022668064.1

4. Cystathionine beta synthase (CYSTS), EC 4.2.1.22
   L-Homocysteine + L-Serine -> L-Cystathionine + H2O  (cytosol)
   Genes: WP_022667478.1

5. Cystathionine g lyase (CYSTGL), EC 4.4.1.1
   L-Cystathionine + H2O -> 2-Oxobutanoate + L-Cysteine + Ammonium  (cytosol)
   Genes: WP_022666705.1 or WP_027362967.1

6. Metb1 (METB1), EC 2.5.1.48
   L-Cysteine + O Acetyl L homoserine -> Acetate + L-Cystathionine + H+  (cytosol)
   Genes: WP_022666705.1

7. Cystathionine b-lyase (CYSTL), EC 4.4.1.8
   L-Cystathionine + H2O -> L-Homocysteine + Ammonium + Pyruvate  (cytosol)
   Genes: WP_022666760.1

8. Homocysteine S-methyltransferase (HCYSMT), EC 2.1.1.10
   S-Adenosyl-L-methionine + L-Homocysteine -> S-Adenosyl-L-homocysteine + H+ + L-Methionine  (cytosol)
   Genes: WP_022667004.1

9. S-adenosylhomocysteine nucleosidase (AHCYSNS), EC 3.2.2.9
   S-Adenosyl-L-homocysteine + H2O -> Adenine + S-Ribosyl-L-homocysteine  (cytosol)
   Genes: WP_022666840.1

10. Methionine adenosyltransferase (METAT), EC 2.5.1.6
   ATP + H2O + L-Methionine -> S-Adenosyl-L-methionine + Phosphate + Diphosphate  (cytosol)
   Genes: WP_022668063.1

11. Methionine g lyase (METGL), EC 4.4.1.11
   H2O + L-Methionine -> 2-Oxobutanoate + Ammonium + Methanethiol  (cytosol)
   Genes: WP_022667695.1

12. Methionine oxidation (spontaneous) (METOX1s)
   Hydrogen peroxide + L-Methionine -> H2O + L-Methionine Sulfoxide  (cytosol)
   Genes: none (spontaneous)

13. L-methionine-S-oxide reductase (METSOXR1), EC 1.8.4.14
   L-Methionine Sulfoxide + Reduced thioredoxin -> H2O + L-Methionine + Oxidized thioredoxin  (cytosol)
   Genes: WP_022664507.1 or WP_084680984.1 or (WP_022663921.1 and WP_084680984.1) or (WP_022666040.1 and WP_084680984.1)

14. Methionine oxidation 2 (spontaneous) (METOX2s)
   Hydrogen peroxide + L-Methionine -> H2O + L-methionine-R-sulfoxide  (cytosol)
   Genes: none (spontaneous)

15. L-methionine-R-sulfoxide reductase (METSOXR2), EC 1.8.4.14
   L-methionine-R-sulfoxide + Reduced thioredoxin -> H2O + L-Methionine + Oxidized thioredoxin  (cytosol)
   Genes: WP_022664507.1

16. Methionine synthase (METS), EC 2.1.1.13
   5-Methyltetrahydrofolate + L-Homocysteine -> H+ + L-Methionine + 5,6,7,8-Tetrahydrofolate  (cytosol)
   Genes: WP_022663651.1 or WP_022666832.1

17. O-succinylhomoserine lyase (L-cysteine) (SHSL1), EC 2.5.1.48
   L-Cysteine + O-Succinyl-L-homoserine -> L-Cystathionine + H+ + Succinate  (cytosol)
   Genes: WP_022666705.1 or WP_027362967.1

18. Homoserine O-succinyltransferase (HSST), EC 2.3.1.46
   L-Homoserine + Succinyl-CoA -> CoA + O-Succinyl-L-homoserine  (cytosol)

19. O-succinylhomoserine lyase (H2S) (SHSL2r), EC 2.5.1.48
   Hydrogen sulfide + O-Succinyl-L-homoserine -> H+ + L-Homocysteine + Succinate  (cytosol)
   Genes: WP_022666705.1 or WP_022667695.1 or WP_027362967.1

20. O succinylhomoserine lyase  elimination   reversible (SHSL4r), EC 4.2.99.9
   H2O + O-Succinyl-L-homoserine -> 2-Oxobutanoate + H+ + Ammonium + Succinate  (cytosol)
   Genes: WP_022666705.1 or WP_027362967.1